Chorismate biosynthesis in Bordetella genomosp. 5

Class: Metabolic intermediate biosynthesis. Proteins placed by automatic annotation (unreviewed entries).

Sub-pathway: chorismate from D-erythrose 4-phosphate and phosphoenolpyruvate
Step 1 of 7: 3-deoxy-7-phosphoheptulonate synthase (EC 2.5.1.54). Genes: CAL25_17045 (A0A261TEN6), CAL25_07235 (A0A261TWW0)
  D-erythrose 4-phosphate + phosphoenolpyruvate + H2O = 7-phospho-2-dehydro-3-deoxy-D-arabino-heptonate + phosphate [RHEA:14717]
Step 2 of 7: 3-dehydroquinate synthase (EC 4.2.3.4). Genes: aroB (CAL25_00490, A0A261TZ30)
  7-phospho-2-dehydro-3-deoxy-D-arabino-heptonate = 3-dehydroquinate + phosphate [RHEA:21968]
Step 3 of 7: 3-dehydroquinate dehydratase (EC 4.2.1.10). Genes: aroQ (CAL25_03730, A0A261U1K5)
  3-dehydroquinate = 3-dehydroshikimate + H2O [RHEA:21096]
Step 4 of 7: shikimate dehydrogenase (NADP(+)) (EC 1.1.1.25). Genes: CAL25_18685 (A0A261TBD3), aroE (CAL25_03700, A0A261U0V7)
  shikimate + NADP(+) = 3-dehydroshikimate + NADPH + H(+) [RHEA:17737]
Step 5 of 7: shikimate kinase (EC 2.7.1.71). Genes: aroK (CAL25_00495, A0A261U0B3)
  shikimate + ATP = 3-phosphoshikimate + ADP + H(+) [RHEA:13121]
Step 6 of 7: 3-phosphoshikimate 1-carboxyvinyltransferase (EC 2.5.1.19). Genes: aroA (CAL25_14245, A0A261THR7)
  3-phosphoshikimate + phosphoenolpyruvate = 5-O-(1-carboxyvinyl)-3-phosphoshikimate + phosphate [RHEA:21256]
Step 7 of 7: chorismate synthase (EC 4.2.3.5). Genes: aroC (CAL25_12280, A0A261TKA3)
  5-O-(1-carboxyvinyl)-3-phosphoshikimate = chorismate + phosphate [RHEA:21020]
